Protein lipoylation via endogenous pathway in Vibrio algicola

Class: Protein modification. Proteins placed by automatic annotation (unreviewed entries).

Sub-pathway: protein N(6)-(lipoyl)lysine from octanoyl-[acyl-carrier-protein]
Step 1 of 2: lipoyl(octanoyl) transferase (EC 2.3.1.181). Genes: lipB (GFB47_03170, A0A5Q0TGS6)
  octanoyl-[ACP] + L-lysyl-[protein] = N(6)-octanoyl-L-lysyl-[protein] + holo-[ACP] + H(+) [RHEA:17665]
Step 2 of 2: lipoyl synthase (EC 2.8.1.8). Genes: lipA (GFB47_03165, A0A5Q0TBJ5)
  [[Fe-S] cluster scaffold protein carrying a second [4Fe-4S](2+) cluster] + N(6)-octanoyl-L-lysyl-[protein] + 2 oxidized [2Fe-2S]-[ferredoxin] + 2 S-adenosyl-L-methionine + 4 H(+) = [[Fe-S] cluster scaffold protein] + N(6)-[(R)-dihydrolipoyl]-L-lysyl-[protein] + 4 Fe(3+) + 2 hydrogen sulfide + 2 5'-deoxyadenosine + 2 L-methionine + 2 reduced [2Fe-2S]-[ferredoxin] [RHEA:16585]
